NADH dehydrogenase in Desulfarculus baarsii DSM 2075

Genome GCF_000143965.1 (Thermodesulfobacteriota); 4 of 15 orthologous groups present.

- NuoG, NADH dehydrogenase/NADH:ubiquinone oxidoreductase 75 kD subunit (chain G) (COG1034; EC 7.1.1.2): DEBA_RS03935 (WP_013257613.1, 201 aa), DEBA_RS14145 (WP_013259631.1, 255 aa)
- NuoI, Formate hydrogenlyase subunit 6/NADH:ubiquinone oxidoreductase 23 kD subunit (chain I) (COG1143; EC 7.1.1.2): DEBA_RS02070 (WP_013257245.1, 376 aa), DEBA_RS04925 (WP_013257805.1, 151 aa), DEBA_RS10560 (WP_013258923.1, 535 aa), DEBA_RS11795 (WP_013259161.1, 76 aa), DEBA_RS16125 (WP_013260016.1, 304 aa)
- NuoF, NADH:ubiquinone oxidoreductase, NADH-binding 51 kD subunit (chain F) (COG1894; EC 7.1.1.2): DEBA_RS02435 (WP_050762205.1, 604 aa), DEBA_RS03930 (WP_013257612.1, 633 aa), DEBA_RS07610 (WP_013258340.1, 596 aa), DEBA_RS14140 (WP_013259630.1, 638 aa)
- NuoE, NADH:ubiquinone oxidoreductase 24 kD subunit (chain E) (COG1905; EC 7.1.1.2): DEBA_RS03925 (WP_013257611.1, 154 aa), DEBA_RS07645 (WP_013258347.1, 168 aa), DEBA_RS14135 (WP_013259629.1, 170 aa)
Not found in this genome: NuoB (COG0377), NuoD (COG0649), NuoK (COG0713), NuoA (COG0838), NuoJ (COG0839), NuoC (COG0852), NuoH (COG1005), NuoN (COG1007), NuoM (COG1008), NuoL (COG1009), NDUFA12 (COG3761)
